O-Antigen nucleotide sugar biosynthesis - Bacillus carboniphilus
KEGG pathway bcao00541
Organism: Bacillus carboniphilus (Prokaryotes > Bacteria > Bacilli > Bacillus)
The steps and any description are KEGG's general ones. This genome's genes are matched to them by orthology.
Class: Metabolism > Glycan biosynthesis and metabolism

dTDP-L-Rha biosynthesis, Glc-1P => dTDP-L-Rha (module M00793, complete in this genome):
1) D-Glucose 1-phosphate => dTDP-glucose. dTTP + D-Glucose 1-phosphate <=> Diphosphate + dTDP-glucose (R02328, EC 2.7.7.24). Catalysed by glucose-1-phosphate thymidylyltransferase: rfbA (LC087_11580).
2) dTDP-glucose => dTDP-4-oxo-6-deoxy-D-glucose. dTDP-glucose <=> dTDP-4-oxo-6-deoxy-D-glucose + H2O (R06513, EC 4.2.1.46). Catalysed by dTDP-glucose 4,6-dehydratase: rfbB (LC087_11570).
3) dTDP-4-oxo-6-deoxy-D-glucose <=> dTDP-4-dehydro-beta-L-rhamnose (R06514, EC 5.1.3.13). Catalysed by dTDP-4-dehydrorhamnose 3,5-epimerase: rfbC (LC087_11575).
4) dTDP-4-dehydro-beta-L-rhamnose => dTDP-L-rhamnose. dTDP-L-rhamnose + NADP+ <=> dTDP-4-dehydro-beta-L-rhamnose + NADPH + H+ (R02777, EC 1.1.1.133). Catalysed by dTDP-4-dehydrorhamnose reductase: rfbD (LC087_14675).

CMP-Neu5Ac biosynthesis, bacteria, UDP-GlcNAc => CMP-Neu5Ac (module M00922, partly present):
1) UDP-N-acetyl-alpha-D-glucosamine => N-Acetyl-D-mannosamine. UDP-N-acetyl-alpha-D-glucosamine + H2O <=> N-Acetyl-D-mannosamine + UDP (R00414, EC 3.2.1.183). Catalysed by UDP-N-acetylglucosamine 2-epimerase (hydrolysing): neuC (LC087_11895).
2) N-Acetyl-D-mannosamine => N-Acetylneuraminate. N-Acetylneuraminate + Orthophosphate <=> N-Acetyl-D-mannosamine + Phosphoenolpyruvate + H2O (R01804, EC 2.5.1.56). Catalysed by N-acetylneuraminate synthase: LC087_11900.
3) N-Acetylneuraminate <=> CMP-N-acetylneuraminate. Reaction R01117. No gene is listed for this step.

Further reactions:
  UDP-N-acetyl-alpha-D-glucosamine => UDP-2-acetamido-4-dehydro-2,6-dideoxyglucose. UDP-N-acetyl-alpha-D-glucosamine <=> UDP-2-acetamido-4-dehydro-2,6-dideoxyglucose + H2O (R10266, EC 4.2.1.135). Catalysed by UDP-N-acetylglucosamine 4,6-dehydratase: LC087_11850.
  UDP-glucose => UDP-glucuronate. UDP-glucose + H2O + 2 NAD+ <=> UDP-glucuronate + 2 NADH + 2 H+ (R00286, EC 1.1.1.22). Catalysed by UDPglucose 6-dehydrogenase: LC087_11790, LC087_11875.
  N-Acetyl-D-mannosamine 6-phosphate <=> N-Acetylneuraminate 9-phosphate. N-Acetylneuraminate 9-phosphate + Orthophosphate <=> N-Acetyl-D-mannosamine 6-phosphate + Phosphoenolpyruvate + H2O (R04435, EC 2.5.1.56). Catalysed by N-acetylneuraminate synthase: LC087_11900.
  D-Mannose 1-phosphate <=> GDP-mannose. GTP + D-Mannose 1-phosphate <=> Diphosphate + GDP-mannose (R00885, EC 2.7.7.13). Catalysed by mannose-1-phosphate guanylyltransferase / phosphomannomutase: LC087_07505.
  D-Glucose 1-phosphate <=> UDP-glucose. UTP + D-Glucose 1-phosphate <=> Diphosphate + UDP-glucose (R00289, EC 2.7.7.9). Catalysed by UTP--glucose-1-phosphate uridylyltransferase: galU (LC087_11855).
  N-Acetyl-alpha-D-glucosamine 1-phosphate => UDP-N-acetyl-alpha-D-glucosamine. UTP + N-Acetyl-alpha-D-glucosamine 1-phosphate <=> Diphosphate + UDP-N-acetyl-alpha-D-glucosamine (R00416, EC 2.7.7.23). Catalysed by bifunctional UDP-N-acetylglucosamine pyrophosphorylase / glucosamine-1-phosphate N-acetyltransferase: glmU (LC087_14025).

Modules complete in this genome:
  dTDP-L-Rha biosynthesis, Glc-1P => dTDP-L-Rha (M00793)
